Pathway: Caprolactam degradation - Mycolicibacterium aubagnense
KEGG pathway maub00930
Organism: Mycolicibacterium aubagnense (Prokaryotes > Bacteria > Actinomycetota > Mycolicibacterium)
Genes are placed on KEGG's reference pathway by orthology. The organism may not use every step.
Only part of this genome's gene assignments is listed here.
Class: Metabolism > Xenobiotics biodegradation and metabolism

Reactions
  Cyclohexanone => epsilon-Caprolactone. Cyclohexanone + Oxygen + NADPH + H+ <=> epsilon-Caprolactone + NADP+ + H2O (R02231, EC 1.14.13.22). Catalysed by cyclohexanone monooxygenase: MAUB_12640.
  Adipyl-CoA => 5-Carboxy-2-pentenoyl-CoA. Adipyl-CoA + FAD <=> 5-Carboxy-2-pentenoyl-CoA + FADH2 (R06943, EC 1.3.99.-). Catalysed by acyl-CoA dehydrogenase: MAUB_12120.
  5-Carboxy-2-pentenoyl-CoA => (3S)-3-Hydroxyadipyl-CoA. 5-Carboxy-2-pentenoyl-CoA + H2O <=> (3S)-3-Hydroxyadipyl-CoA (R06942, EC 4.2.1.17). Catalysed by enoyl-CoA hydratase: MAUB_03550, MAUB_11390, MAUB_43020, MAUB_48500; 3-hydroxyacyl-CoA dehydrogenase / enoyl-CoA hydratase / 3-hydroxybutyryl-CoA epimerase: MAUB_39830.
  (3S)-3-Hydroxyadipyl-CoA => 3-Oxoadipyl-CoA. (3S)-3-Hydroxyadipyl-CoA + NAD+ <=> 3-Oxoadipyl-CoA + NADH + H+ (R06941, EC 1.1.1.35). Catalysed by 3-hydroxyacyl-CoA dehydrogenase: MAUB_30040; 3-hydroxyacyl-CoA dehydrogenase / enoyl-CoA hydratase / 3-hydroxybutyryl-CoA epimerase: MAUB_39830.
